Entner-Doudoroff pathway in Oceanicella actignis

Class: Carbohydrate metabolism. Proteins placed by automatic annotation (unreviewed entries).

Member: phosphogluconate dehydratase (EC 4.2.1.12). Genes: edd (SAMN05216200_105224, A0A1M7TCF1)
  6-phospho-D-gluconate = 2-dehydro-3-deoxy-6-phospho-D-gluconate + H2O [RHEA:17277]
